Ribosome 30S subunit in Meiothermus ruber DSM 1279

Genome GCF_000024425.1 (Deinococcota); 20 of 21 orthologous groups present.

- RpsA, Ribosomal protein S1 (COG0539): MRUB_RS00560 (WP_013012410.1, 558 aa)
- RpsB, Ribosomal protein S2 (COG0052): MRUB_RS09025 (WP_013014042.1, 243 aa)
- RpsC, Ribosomal protein S3 (COG0092): MRUB_RS13140 (WP_013014861.1, 253 aa)
- RpsD, Ribosomal protein S4 or related protein (COG0522): MRUB_RS13040 (WP_013014840.1, 205 aa)
- RpsE, Ribosomal protein S5 (COG0098): MRUB_RS13085 (WP_013014850.1, 162 aa)
- RpsF, Ribosomal protein S6 (COG0360): MRUB_RS09010 (WP_013014040.1, 104 aa)
- RpsG, Ribosomal protein S7 (COG0049): MRUB_RS13190 (WP_013014871.1, 156 aa)
- RpsH, Ribosomal protein S8 (COG0096): MRUB_RS13100 (WP_013014853.1, 131 aa)
- RpsI, Ribosomal protein S9 (COG0103): MRUB_RS07805 (WP_013013801.1, 128 aa)
- RpsJ, Ribosomal protein S10 (COG0051): MRUB_RS13175 (WP_013014868.1, 104 aa)
- RpsK, Ribosomal protein S11 (COG0100): MRUB_RS13045 (WP_013014841.1, 133 aa)
- RpsL, Ribosomal protein S12 (COG0048): MRUB_RS13195 (WP_024050555.1, 135 aa)
- RpsM, Ribosomal protein S13 (COG0099): MRUB_RS13050 (WP_013014842.1, 126 aa)
- RpsN, Ribosomal protein S14 (COG0199): MRUB_RS13105 (WP_013014854.1, 89 aa)
- RpsO, Ribosomal protein S15P/S13E (COG0184): MRUB_RS09240 (WP_013014080.1, 89 aa)
- RpsP, Ribosomal protein S16 (COG0228): MRUB_RS05105 (WP_013013291.1, 81 aa)
- RpsQ, Ribosomal protein S17 (COG0186): MRUB_RS13125 (WP_013014858.1, 97 aa)
- RpsR, Ribosomal protein S18 (COG0238): MRUB_RS09000 (WP_013014038.1, 92 aa)
- RpsS, Ribosomal protein S19 (COG0185): MRUB_RS13150 (WP_013014863.1, 92 aa)
- RpsT, Ribosomal protein S20 (COG0268): MRUB_RS04285 (WP_013013131.1, 97 aa)
Not found in this genome: RpsU (COG0828)
